Glycolysis in Ureibacillus thermosphaericus

Class: Carbohydrate degradation. Proteins placed by automatic annotation (unreviewed entries).

Sub-pathway: D-glyceraldehyde 3-phosphate and glycerone phosphate from D-glucose
Step 2 of 4: glucose-6-phosphate isomerase (EC 5.3.1.9). Genes: pgi (HNR36_000639, A0A840PSV3), pgi (HNR36_002778, A0A840Q1L3)
  alpha-D-glucose 6-phosphate = beta-D-fructose 6-phosphate [RHEA:11816]
Step 3 of 4: 6-phosphofructokinase (EC 2.7.1.11). Genes: pfkA (HNR36_000439, A0A840PYX4)
  beta-D-fructose 6-phosphate + ATP = beta-D-fructose 1,6-bisphosphate + ADP + H(+) [RHEA:16109]

Sub-pathway: D-glyceraldehyde 3-phosphate from glycerone phosphate
Step 1 of 1: triose-phosphate isomerase (EC 5.3.1.1). Genes: tpiA (HNR36_001822, A0A840PXN7)
  D-glyceraldehyde 3-phosphate = dihydroxyacetone phosphate [RHEA:18585]

Sub-pathway: pyruvate from D-glyceraldehyde 3-phosphate
Step 2 of 5: phosphoglycerate kinase (EC 2.7.2.3). Genes: pgk (HNR36_001823, A0A840PU19)
  (2R)-3-phosphoglycerate + ATP = (2R)-3-phospho-glyceroyl phosphate + ADP [RHEA:14801]
Step 3 of 5: phosphoglycerate mutase (2,3-diphosphoglycerate-dependent) (EC 5.4.2.11); phosphoglycerate mutase (2,3-diphosphoglycerate-independent) (EC 5.4.2.12). Genes: gpmI (HNR36_001821, A0A840PXK6)
  (2R)-2-phosphoglycerate = (2R)-3-phosphoglycerate [RHEA:15901]
Step 4 of 5: phosphopyruvate hydratase (EC 4.2.1.11). Genes: eno (HNR36_001820, A0A840PU84)
  (2R)-2-phosphoglycerate = phosphoenolpyruvate + H2O [RHEA:10164]
Step 5 of 5: pyruvate kinase (EC 2.7.1.40). Genes: HNR36_000438 (A0A840PHZ9)
  pyruvate + ATP = phosphoenolpyruvate + ADP + H(+) [RHEA:18157]
